Protein modification > phosphorylation > CAMK protein kinase superfamily > SNF1-related SnRK1 kinase complex > regulatory subunit betagamma
Brassica rapa, MapMan bin assignment (PLAZA 5.0)

Identifier: 18.4.5.1.4
Parent bin: Protein modification > phosphorylation > CAMK protein kinase superfamily > SNF1-related SnRK1 kinase complex

Genes assigned to this bin (3):
- BraA06t23794Z
- BraA08t35396Z
- BraA09t41906Z
